GMP biosynthesis in Roseovarius aestuarii

Class: Purine metabolism. Proteins placed by automatic annotation (unreviewed entries).

Sub-pathway: GMP from XMP (L-Gln route)
Step 1 of 1: GMP synthase (glutamine-hydrolyzing) (EC 6.3.5.2). Genes: guaA_1 (ROA7745_01000, A0A1X7BPL6)
  XMP + L-glutamine + ATP + H2O = GMP + L-glutamate + AMP + diphosphate + 2 H(+) [RHEA:11680]
